CDP-diacylglycerol biosynthesis in Saitozyma podzolica

Class: Phospholipid metabolism. Proteins placed by automatic annotation (unreviewed entries).

Sub-pathway: CDP-diacylglycerol from sn-glycerol 3-phosphate
Step 3 of 3: phosphatidate cytidylyltransferase (EC 2.7.7.41). Genes: EHS25_005497 (A0A427XYJ2)
  a 1,2-diacyl-sn-glycero-3-phosphate + CTP + H(+) = a CDP-1,2-diacyl-sn-glycerol + diphosphate [RHEA:16229]

Not placed at a step:
Other members. Genes: TAM41 (EHS25_008642, A0A427YME1)
